# Vesicle trafficking > post-Golgi trafficking > vesicle tethering > TRAPP-III-complex-specific components > component TRAPPC8/TRS85

Organism: Helianthus annuus
Source: MapMan bin assignment (PLAZA 5.0)

Genes assigned to this bin (1):
- HanXRQChr02g0053261

Identifier: 22.3.4.7.1
Parent bin: Vesicle trafficking > post-Golgi trafficking > vesicle tethering > TRAPP-III-complex-specific components
